Organism: Carica papaya
Source: MapMan bin assignment (PLAZA 5.0)

Genes assigned to this bin (2):
- Cpa.g.sc85.97
- Cpa.g.sc85.98

MapMan bin: Cell cycle organisation > mitosis and meiosis > metaphase to anaphase transition > Anaphase-Promoting Complex/Cyclosome (APC/C)-dependent ubiquitination > regulatory protein (OSD1/UVI4)
Identifier: 13.3.3.1.5
Parent bin: Cell cycle organisation > mitosis and meiosis > metaphase to anaphase transition > Anaphase-Promoting Complex/Cyclosome (APC/C)-dependent ubiquitination
